FMN biosynthesis in Paenibacillus baekrokdamisoli

Class: Cofactor biosynthesis. Proteins placed by automatic annotation (unreviewed entries).

Sub-pathway: FMN from riboflavin (ATP route)
Step 1 of 1: riboflavin kinase (EC 2.7.1.26); FAD synthase (EC 2.7.7.2). Genes: ribC (Back11_21700, A0A3G9IXD0)
  riboflavin + ATP = FMN + ADP + H(+) [RHEA:14357]
  FMN + ATP + H(+) = FAD + diphosphate [RHEA:17237]
